Organism: Marinobacter fuscus. Proteins placed by automatic annotation (unreviewed entries).

Member: phosphogluconate dehydratase (EC 4.2.1.12). Genes: edd (C7H09_01150, A0A2T1KU53)
  6-phospho-D-gluconate = 2-dehydro-3-deoxy-6-phospho-D-gluconate + H2O [RHEA:17277]

Pathway: Entner-Doudoroff pathway (carbohydrate metabolism) in Marinobacter fuscus.
